Organism: Saccharomonospora glauca K62. Proteins placed by automatic annotation (unreviewed entries).

Sub-pathway: 1-deoxy-D-xylulose 5-phosphate from D-glyceraldehyde 3-phosphate and pyruvate
Step 1 of 1: 1-deoxy-D-xylulose-5-phosphate synthase (EC 2.2.1.7). Genes: dxs (SacglDRAFT_02718, I1D3S9)
  D-glyceraldehyde 3-phosphate + pyruvate + H(+) = 1-deoxy-D-xylulose 5-phosphate + CO2 [RHEA:12605]

Pathway: 1-deoxy-D-xylulose 5-phosphate biosynthesis (metabolic intermediate biosynthesis) in Saccharomonospora glauca K62.
